α-linolenate biosynthesis I (plants and red algae)

Organism: Amaranthus hypochondriacus
Source: AhypochondriacusCyc enzyme list, placed on PMN pathways by enzyme name (computationally predicted pathway/genome database)

Reaction steps:
1. a [glycerolipid]-linoleate + 2 reduced ferredoxin [iron-sulfur] cluster + dioxygen + 2 H+ => a [glycerolipid]-α-linolenate + 2 oxidized ferredoxin [iron-sulfur] cluster + 2 H2O (EC 1.14.19.35; RXN-9667)
   enzyme: linolenoyl-lipid 15-desaturase, encoded by AH023104, AH016385
2. a [glycerolipid]-linoleate + 2 ferrocytochrome b5 + dioxygen + 2 H+ => a [glycerolipid]-α-linolenate + 2 ferricytochrome b5 + 2 H2O (EC 1.14.19.25; RXN-16046)
   enzyme: linolenoyl-lipid 15-desaturase, encoded by AH023104, AH016385

Genes (2): AH023104, AH016385

Identifier: PWY-5997
Pathway class: α-Linolenate Biosynthesis
Linked pathways: a [glycerolipid]-α-linolenate -> arachidonate biosynthesis I (6-desaturase, lower eukaryotes)
Evidence in the reference record: computational

Summary (from the reference record of this pathway):
General Background α-linolenate (often refferred to as simply linolenate) is a polyunsaturated fatty acid (18:3) that is an important constituent of plant membranes. It is also known as an ω-3 fatty acid, referring to the position of the first double bond from the methyl end of the fatty acid. Seed oils are the richest sources of α-linolenate, especially those of rapeseed (canola), soybeans, walnuts, flaxseed (Linseed), perilla, chia and hemp. It is also common in the lipids that are found in thylakoid membranes in the green leaves of broadleaf plants, and in cyanobacteria and alga [PMID 4621688, 414660]. α-linolenate is an essential fatty acid for animals, and is considered an essential dietary requirement for all mammals. About This Pathway In all plant tissues, the major glycerolipids are first synthesized using only palmityl (16:0) and oleoyl (18:1) acyl groups, the products of the plastidic saturated fatty acid synthesis (see palmitate biosynthesis II (bacteria and plants), stearate biosynthesis II (plants) and oleate biosynthesis I (plants)). Subsequent desaturation of the fatty acids to the highly unsaturated forms typical of the membranes of plant cells is carried while they are already attached to lipids. Most of the oleoyl-[acp] is released from the [acp]-moiety and exported from the plastid to the endoplasmic reticulum (ER), and is converted to oleoyl-CoA in the process by the plastidic acyl-CoA synthetase. The oleoyl-CoA is incorporated into lipids, forming a 1,2-diacyl-sn-glycerol-3-phosphate, a diacylglycerol, and a phosphatidylcholine. Further desaturation of the oleoyl groups to linoleoyl groups in the ER occurrs while incorporated into lipids. The first step, which produces a lipid linoleoyl group, is catalyzed by the fatty acyl Δ15 desaturase (endoplasmic reticulum), encoded by the FAD2 gene. The second step, which produces a lipid α-linolenoyl group, is catalyzed by the FAD3-encoded fatty acyl Δ15 desaturase (endoplasmic reticulum). A smaller portion of the oleoyl-[acp] molecules can be incorporated into a 1,2-diacyl-sn-glycerol-3-phosphate and a diacylglycerol within the chloroplast. In this case, the desaturation to a lipid linoleoyl group occurs by a plastidic desaturase, which is encoded by the FAD6 gene, and further desaturation into a lipid α-linolenoyl group is catalyzed by two plastidic desaturases, encoded by the FAD7 and FAD8 genes [PMID 12232435, 11814526].
